Nucleotide salvage pathway in Parabacteroides chinchillae DSM 29073
Subsystem of AGORA2 Parabacteroides chinchillae DSM 29073, a genome-scale metabolic model of Parabacteroides chinchillae DSM 29073, version 2.01. It holds 3 reactions and 2 genes.
Reactions are grouped by the subsystem they have in other AGORA2 strains.

1. Guanine Phosphoribosyltransferase (GUAPRT), EC 2.4.2.22, 2.4.2.7, 2.4.2.8
   Guanine + 5-Phospho-alpha-D-ribose 1-diphosphate => GMP + Diphosphate  (cytoplasm)
   Genes: C4S38_RS10950
   Rhea 25427; KEGG R01229; MetaNetX MNXR100409

2. Hypoxanthine Phosphoribosyltransferase (Hypoxanthine) (HXPRT), EC 2.4.2.8
   Hypoxanthine + 5-Phospho-alpha-D-ribose 1-diphosphate => IMP + Diphosphate  (cytoplasm)
   Genes: C4S38_RS10950
   Rhea 17976; KEGG R01132; MetaNetX MNXR100752

3. uracil phosphoribosyltransferase (UPPRT), EC 2.4.2.9
   5-Phospho-alpha-D-ribose 1-diphosphate + uracil => Diphosphate + UMP  (cytoplasm)
   Genes: C4S38_RS14745 and unknown gene
   KEGG R00966; MetaNetX MNXR105142

Genes: C4S38_RS10950, C4S38_RS14745